Pathway: Nicotinate and nicotinamide metabolism - Virgibacillus phasianinus
KEGG pathway vil00760
Organism: Virgibacillus phasianinus (Prokaryotes > Bacteria > Bacilli > Virgibacillus)
Genes are placed on KEGG's reference pathway by orthology. The organism may not use every step.
Class: Metabolism > Metabolism of cofactors and vitamins

NAD biosynthesis, aspartate => quinolinate => NAD (module M00115, complete in this genome)
Step 1: L-Aspartate => Iminoaspartate. L-Aspartate + Oxygen <=> Iminoaspartate + Hydrogen peroxide (R00481, EC 1.4.3.16). Catalysed by L-aspartate oxidase: CFK37_10680.
Step 2: Iminoaspartate => Quinolinate. Quinolinate + 2 H2O + Orthophosphate <=> Iminoaspartate + Glycerone phosphate (R04292, EC 2.5.1.72). Catalysed by quinolinate synthase: CFK37_10690.
Step 3: Quinolinate => Nicotinate D-ribonucleotide. Nicotinate D-ribonucleotide + Diphosphate + CO2 <=> Quinolinate + 5-Phospho-alpha-D-ribose 1-diphosphate (R03348, EC 2.4.2.19). Catalysed by nicotinate-nucleotide pyrophosphorylase (carboxylating): CFK37_10685.
Step 4: Nicotinate D-ribonucleotide <=> Deamino-NAD+. ATP + Nicotinate D-ribonucleotide <=> Diphosphate + Deamino-NAD+ (R03005, EC 2.7.7.18). Catalysed by nicotinate-nucleotide adenylyltransferase: CFK37_13705.
Step 5: Deamino-NAD+ => NAD+. ATP + Deamino-NAD+ + Ammonia <=> AMP + Diphosphate + NAD+ (R00189, EC 6.3.1.5). Catalysed by NAD+ synthase: nadE (CFK37_13440).

Further reactions
Succinate semialdehyde => Succinate. Succinate semialdehyde + NAD+ + H2O <=> Succinate + NADH + H+ (R00713, EC 1.2.1.16). Catalysed by succinate-semialdehyde dehydrogenase / glutarate-semialdehyde dehydrogenase: gabD (CFK37_02285), gabD (CFK37_11360).
Succinate semialdehyde => Succinate. Succinate semialdehyde + NADP+ + H2O <=> Succinate + NADPH + H+ (R00714, EC 1.2.1.16, 1.2.1.79). Catalysed by succinate-semialdehyde dehydrogenase / glutarate-semialdehyde dehydrogenase: gabD.
Nicotinate D-ribonucleotide <=> Nicotinate. Nicotinate D-ribonucleotide + Diphosphate + ADP + Orthophosphate <=> Nicotinate + 5-Phospho-alpha-D-ribose 1-diphosphate + ATP + H2O + H+ (R01724, EC 6.3.4.21). Catalysed by nicotinate phosphoribosyltransferase: CFK37_12630.
Nicotinate D-ribonucleotide => Nicotinate D-ribonucleoside. Nicotinate D-ribonucleotide + H2O <=> Nicotinate D-ribonucleoside + Orthophosphate (R03346, EC 3.1.3.5). Catalysed by 5'-nucleotidase: CFK37_12070, CFK37_17580.
Nicotinate D-ribonucleoside <=> Nicotinate. Nicotinate D-ribonucleoside + Orthophosphate <=> Nicotinate + alpha-D-Ribose 1-phosphate + H+ (R02295, EC 2.4.2.1). Catalysed by purine-nucleoside phosphorylase: CFK37_14550; purine-nucleoside phosphorylase: deoD (CFK37_12300).
Nicotinamide D-ribonucleotide <=> NAD+. ATP + Nicotinamide D-ribonucleotide <=> Diphosphate + NAD+ (R00137, EC 2.7.7.18). Catalysed by nicotinate-nucleotide adenylyltransferase: CFK37_13705.
NAD+ => NADP+. ATP + NAD+ <=> ADP + NADP+ (R00104, EC 2.7.1.23). Catalysed by NAD+ kinase: CFK37_00500, CFK37_12740.
Nicotinamide D-ribonucleotide => Nicotinamide-beta-riboside. Nicotinamide D-ribonucleotide + H2O <=> Nicotinamide-beta-riboside + Orthophosphate (R02323, EC 3.1.3.5). Catalysed by 5'-nucleotidase: CFK37_12070, CFK37_17580.
Nicotinamide-beta-riboside <=> Nicotinamide. Nicotinamide-beta-riboside + Orthophosphate <=> Nicotinamide + alpha-D-Ribose 1-phosphate (R02294, EC 2.4.2.1). Catalysed by purine-nucleoside phosphorylase: CFK37_14550; purine-nucleoside phosphorylase: deoD.

Modules complete in this genome
NAD biosynthesis, aspartate => quinolinate => NAD (M00115)
